Pyruvate fermentation to lactate in Alaudala cheleensis

Class: Fermentation. Proteins placed by automatic annotation (unreviewed entries).

Sub-pathway: (S)-lactate from pyruvate
Step 1 of 1: L-lactate dehydrogenase (EC 1.1.1.27). Genes: Ldhb (ALACHE_R10859, A0A7L2BZ64), Ldha (ALACHE_R03339, A0A7L2C2E5)
  (S)-lactate + NAD(+) = pyruvate + NADH + H(+) [RHEA:23444]
